L-threonine biosynthesis in Methylophilus rhizosphaerae

Class: Amino-acid biosynthesis. Proteins placed by automatic annotation (unreviewed entries).

Sub-pathway: L-threonine from L-aspartate
Step 1 of 5: aspartate kinase (EC 2.7.2.4). Genes: SAMN05192566_0554 (A0A1G8ZVW0)
  L-aspartate + ATP = 4-phospho-L-aspartate + ADP [RHEA:23776]
Step 2 of 5: aspartate-semialdehyde dehydrogenase (EC 1.2.1.11). Genes: asd (SAMN05192566_0070, A0A1G8Z4V5)
  L-aspartate 4-semialdehyde + phosphate + NADP(+) = 4-phospho-L-aspartate + NADPH + H(+) [RHEA:24284]
Step 4 of 5: homoserine kinase (EC 2.7.1.39). Genes: thrB (SAMN05192566_2591, A0A1G9F331)
  L-homoserine + ATP = O-phospho-L-homoserine + ADP + H(+) [RHEA:13985]
Step 5 of 5: threonine synthase (EC 4.2.3.1). Genes: SAMN05192566_0967 (A0A1G9B4F0)
  O-phospho-L-homoserine + H2O = L-threonine + phosphate [RHEA:10840]

Not placed at a step:
Other members. Genes: SAMN05192566_0968 (A0A1G9B4M9)
